Ascorbate and aldarate metabolism in Corynebacterium striatum ATCC 6940
Subsystem of AGORA2 Corynebacterium striatum ATCC 6940, a genome-scale metabolic model of Corynebacterium striatum ATCC 6940, version 2.01. It holds 3 reactions and 3 genes.

1. galactarate dehydratase (GALCTD), EC 4.2.1.42
   D-Galactarate → 5-Dehydro-4-deoxy-D-glucarate + H2O  (cytosol)
   Genes: g.1991.peg.1551

2. L-gulono-1,4-lactone oxidase (EC 1.1.3.8) (GULLACO)
   L-ascorbate + H+ ⇌ L-xylo-Hexulonolactone  (cytosol)
   Genes: g.1991.peg.1339 or g.1991.peg.1459

3. L-gulono-1,4-lactone oxidase (EC 1.1.3.8) (GULLACOX)
   L-gulono-1,4-lactone + O2 → Hydrogen peroxide + L-xylo-Hexulonolactone  (cytosol)
   Genes: g.1991.peg.1459 or g.1991.peg.1339